Lysine biosynthesis - Mycobacterium spongiae
KEGG pathway mspg00300
Organism: Mycobacterium spongiae (Prokaryotes > Bacteria > Actinomycetota > Mycobacterium)
Derived from the reference map by orthology, which does not show that the pathway is active here.
Class: Metabolism > Amino acid metabolism

Lysine biosynthesis, succinyl-DAP pathway, aspartate => lysine (module M00016, complete in this genome):
Step 1: L-Aspartate => 4-Phospho-L-aspartate. ATP + L-Aspartate <=> ADP + 4-Phospho-L-aspartate (R00480, EC 2.7.2.4). Catalysed by aspartate kinase: F6B93_21355.
Step 2: 4-Phospho-L-aspartate => L-Aspartate 4-semialdehyde. L-Aspartate 4-semialdehyde + Orthophosphate + NADP+ <=> 4-Phospho-L-aspartate + NADPH + H+ (R02291, EC 1.2.1.11). Catalysed by aspartate-semialdehyde dehydrogenase: F6B93_21350.
Step 3: L-Aspartate 4-semialdehyde => (2S,4S)-4-Hydroxy-2,3,4,5-tetrahydrodipicolinate. L-Aspartate 4-semialdehyde + Pyruvate <=> (2S,4S)-4-Hydroxy-2,3,4,5-tetrahydrodipicolinate + H2O (R10147, EC 4.3.3.7). Catalysed by 4-hydroxy-tetrahydrodipicolinate synthase: dapA (F6B93_07925).
Step 4: (2S,4S)-4-Hydroxy-2,3,4,5-tetrahydrodipicolinate => 2,3,4,5-Tetrahydrodipicolinate. 2,3,4,5-Tetrahydrodipicolinate + NAD+ + H2O <=> (2S,4S)-4-Hydroxy-2,3,4,5-tetrahydrodipicolinate + NADH + H+ (R04198, EC 1.17.1.8). Catalysed by 4-hydroxy-tetrahydrodipicolinate reductase: F6B93_07840. Alternatively: 2,3,4,5-Tetrahydrodipicolinate + NADP+ + H2O <=> (2S,4S)-4-Hydroxy-2,3,4,5-tetrahydrodipicolinate + NADPH + H+ (R04199, EC 1.17.1.8). Catalysed by 4-hydroxy-tetrahydrodipicolinate reductase: F6B93_07840.
Step 5: 2,3,4,5-Tetrahydrodipicolinate => N-Succinyl-2-L-amino-6-oxoheptanedioate. Succinyl-CoA + 2,3,4,5-Tetrahydrodipicolinate + H2O <=> CoA + N-Succinyl-2-L-amino-6-oxoheptanedioate (R04365, EC 2.3.1.117). Catalysed by 2,3,4,5-tetrahydropyridine-2,6-dicarboxylate N-succinyltransferase: dapD (F6B93_16955).
Step 6: N-Succinyl-2-L-amino-6-oxoheptanedioate <=> N-Succinyl-LL-2,6-diaminoheptanedioate. N-Succinyl-LL-2,6-diaminoheptanedioate + 2-Oxoglutarate <=> N-Succinyl-2-L-amino-6-oxoheptanedioate + L-Glutamate (R04475, EC 2.6.1.17). Catalysed by acetylornithine/N-succinyldiaminopimelate aminotransferase: F6B93_10310; N-succinyldiaminopimelate aminotransferase: F6B93_18925.
Step 7: N-Succinyl-LL-2,6-diaminoheptanedioate => LL-2,6-Diaminoheptanedioate. N-Succinyl-LL-2,6-diaminoheptanedioate + H2O <=> Succinate + LL-2,6-Diaminoheptanedioate (R02734, EC 3.5.1.18). Catalysed by succinyl-diaminopimelate desuccinylase: F6B93_16950.
Step 8: LL-2,6-Diaminoheptanedioate <=> meso-2,6-Diaminoheptanedioate (R02735, EC 5.1.1.7). Catalysed by diaminopimelate epimerase: F6B93_08045.
Step 9: meso-2,6-Diaminoheptanedioate => L-Lysine. meso-2,6-Diaminoheptanedioate <=> L-Lysine + CO2 (R00451, EC 4.1.1.20). Catalysed by diaminopimelate decarboxylase: lysA (F6B93_16455).

Further reactions:
- meso-2,6-Diaminoheptanedioate => UDP-N-acetylmuramoyl-L-alanyl-gamma-D-glutamyl-meso-2,6-diaminopimelate. ATP + UDP-N-acetylmuramoyl-L-alanyl-D-glutamate + meso-2,6-Diaminoheptanedioate <=> ADP + Orthophosphate + UDP-N-acetylmuramoyl-L-alanyl-gamma-D-glutamyl-meso-2,6-diaminopimelate (R02788, EC 6.3.2.13). Catalysed by UDP-N-acetylmuramoyl-L-alanyl-D-glutamate--2,6-diaminopimelate ligase: F6B93_13460.
- UDP-N-acetylmuramoyl-L-alanyl-gamma-D-glutamyl-meso-2,6-diaminopimelate => UDP-N-acetylmuramoyl-L-alanyl-D-glutamyl-6-carboxy-L-lysyl-D-alanyl-D-alanine. ATP + UDP-N-acetylmuramoyl-L-alanyl-gamma-D-glutamyl-meso-2,6-diaminopimelate + D-Alanyl-D-alanine <=> ADP + Orthophosphate + UDP-N-acetylmuramoyl-L-alanyl-D-glutamyl-6-carboxy-L-lysyl-D-alanyl-D-alanine (R04617, EC 6.3.2.10). Catalysed by UDP-N-acetylmuramoyl-tripeptide--D-alanyl-D-alanine ligase: murF (F6B93_13455).
- L-Homoserine <=> L-Aspartate 4-semialdehyde. L-Homoserine + NAD+ <=> L-Aspartate 4-semialdehyde + NADH + H+ (R01773, EC 1.1.1.3). Catalysed by homoserine dehydrogenase: F6B93_16450.
- L-Homoserine <=> L-Aspartate 4-semialdehyde. L-Homoserine + NADP+ <=> L-Aspartate 4-semialdehyde + NADPH + H+ (R01775, EC 1.1.1.3). Catalysed by homoserine dehydrogenase: F6B93_16450.

Modules complete in this genome:
- Lysine biosynthesis, succinyl-DAP pathway, aspartate => lysine (M00016)
